Hexose metabolism in Parabacteroides gordonii MS-1 = DSM 23371

Class: Carbohydrate metabolism. Proteins placed by automatic annotation (unreviewed entries).

Member: aldose 1-epimerase (EC 5.1.3.3). Genes: HMPREF1536_03515 (A0A0F5J7Z6), HMPREF1536_02840 (A0A0F5JBX1), HMPREF1536_01698 (A0A0F5JJK0)
  alpha-D-glucose = beta-D-glucose [RHEA:10264]
